Organism: Caldicoprobacter faecalis. Proteins placed by automatic annotation (unreviewed entries).

Sub-pathway: nicotinate D-ribonucleotide from nicotinate
Step 1 of 1: nicotinate phosphoribosyltransferase (EC 6.3.4.21). Genes: SAMN05444406_10266 (A0A1I5SBF0)
  5-phospho-alpha-D-ribose 1-diphosphate + nicotinate + ATP + H2O = nicotinate beta-D-ribonucleotide + ADP + phosphate + diphosphate [RHEA:36163]

Sub-pathway: deamido-NAD(+) from nicotinate D-ribonucleotide
Step 1 of 1: nicotinate-nucleotide adenylyltransferase (EC 2.7.7.18). Genes: nadD (SAMN05444406_11833, A0A1I5WPE4)
  nicotinate beta-D-ribonucleotide + ATP + H(+) = deamido-NAD(+) + diphosphate [RHEA:22860]

Sub-pathway: NAD(+) from deamido-NAD(+) (L-Gln route)
Step 1 of 1: NAD(+) synthase (glutamine-hydrolyzing) (EC 6.3.5.1). Genes: nadE (SAMN05444406_1365, A0A1I5Y4K2)
  deamido-NAD(+) + L-glutamine + ATP + H2O = L-glutamate + AMP + diphosphate + NAD(+) + H(+) [RHEA:24384]

Pathway: NAD(+) biosynthesis (cofactor biosynthesis) in Caldicoprobacter faecalis.
